Organism: Geotalea uraniireducens Rf4. Proteins placed by automatic annotation (unreviewed entries).

Sub-pathway: L-histidine from 5-phospho-alpha-D-ribose 1-diphosphate
Step 1 of 9: ATP phosphoribosyltransferase (EC 2.4.2.17). Genes: hisG (Gura_4058, A5G8T4)
  1-(5-phospho-beta-D-ribosyl)-ATP + diphosphate = 5-phospho-alpha-D-ribose 1-diphosphate + ATP [RHEA:18473]
Step 2 of 9: phosphoribosyl-ATP diphosphatase (EC 3.6.1.31). Genes: hisE (Gura_4052, A5G8S8)
  1-(5-phospho-beta-D-ribosyl)-ATP + H2O = 1-(5-phospho-beta-D-ribosyl)-5'-AMP + diphosphate + H(+) [RHEA:22828]
Step 5 of 9: imidazole glycerol-phosphate synthase (EC 4.3.2.10). Genes: Gura_1692 (A5GEN2)
  5-[(5-phospho-1-deoxy-D-ribulos-1-ylimino)methylamino]-1-(5-phospho-beta-D-ribosyl)imidazole-4-carboxamide + L-glutamine = D-erythro-1-(imidazol-4-yl)glycerol 3-phosphate + 5-amino-1-(5-phospho-beta-D-ribosyl)imidazole-4-carboxamide + L-glutamate + H(+) [RHEA:24793]
Step 5 of 9: imidazole glycerol-phosphate synthase (EC 4.3.2.10); glutaminase (EC 3.5.1.2). Genes: hisH (Gura_4055, A5G8T1), hisH (Gura_1691, A5GEN1)
  5-[(5-phospho-1-deoxy-D-ribulos-1-ylimino)methylamino]-1-(5-phospho-beta-D-ribosyl)imidazole-4-carboxamide + L-glutamine = D-erythro-1-(imidazol-4-yl)glycerol 3-phosphate + 5-amino-1-(5-phospho-beta-D-ribosyl)imidazole-4-carboxamide + L-glutamate + H(+) [RHEA:24793]
  L-glutamine + H2O = L-glutamate + NH4(+) [RHEA:15889]
Step 9 of 9: histidinol dehydrogenase (EC 1.1.1.23). Genes: hisD (Gura_4057, A5G8T3)
  L-histidinol + 2 NAD(+) + H2O = L-histidine + 2 NADH + 3 H(+) [RHEA:20641]

Not placed at a step:
Other members. Genes: hisZ (Gura_0661, A5GC18)

Pathway: L-histidine biosynthesis (amino-acid biosynthesis) in Geotalea uraniireducens Rf4.
